Organism: Mycoplasma miroungigenitalium. Proteins placed by automatic annotation (unreviewed entries).

Sub-pathway: nicotinate D-ribonucleotide from nicotinate
Step 1 of 1: nicotinate phosphoribosyltransferase (EC 6.3.4.21); nicotinate-nucleotide diphosphorylase (carboxylating) (EC 2.4.2.19). Genes: HLA87_00605 (A0A6M4JF41)
  5-phospho-alpha-D-ribose 1-diphosphate + nicotinate + ATP + H2O = nicotinate beta-D-ribonucleotide + ADP + phosphate + diphosphate [RHEA:36163]
  nicotinate beta-D-ribonucleotide + CO2 + diphosphate = quinolinate + 5-phospho-alpha-D-ribose 1-diphosphate + 2 H(+) [RHEA:12733]

Sub-pathway: deamido-NAD(+) from nicotinate D-ribonucleotide
Step 1 of 1: nicotinate-nucleotide adenylyltransferase (EC 2.7.7.18); bis(5'-nucleosyl)-tetraphosphatase (symmetrical) (EC 3.6.1.41). Genes: nadD (HLA87_01225, A0A6M4J904)
  nicotinate beta-D-ribonucleotide + ATP + H(+) = deamido-NAD(+) + diphosphate [RHEA:22860]
  P(1),P(4)-bis(5'-adenosyl) tetraphosphate + H2O = 2 ADP + 2 H(+) [RHEA:24252]

Sub-pathway: NAD(+) from deamido-NAD(+) (ammonia route)
Step 1 of 1: NAD(+) synthase (EC 6.3.1.5). Genes: nadE (HLA87_01660, A0A6M4J984)
  deamido-NAD(+) + NH4(+) + ATP = AMP + diphosphate + NAD(+) + H(+) [RHEA:21188]

Pathway: NAD(+) biosynthesis (cofactor biosynthesis) in Mycoplasma miroungigenitalium.
